L-leucine biosynthesis in Nocardia macrotermitis

Class: Amino-acid biosynthesis. Proteins placed by automatic annotation (unreviewed entries).

Sub-pathway: L-leucine from 3-methyl-2-oxobutanoate
Step 1 of 4: 2-isopropylmalate synthase (EC 2.3.3.13). Genes: leuA_1 (NRB20_09310, A0A7K0CYV9), leuA_2 (NRB20_41870, A0A7K0D5R4)
  3-methyl-2-oxobutanoate + acetyl-CoA + H2O = (2S)-2-isopropylmalate + CoA + H(+) [RHEA:21524]
Step 2 of 4: 3-isopropylmalate dehydratase (EC 4.2.1.33). Genes: leuD (NRB20_15140, A0A7K0CY71)
  (2R,3S)-3-isopropylmalate = (2S)-2-isopropylmalate [RHEA:32287]
Step 3 of 4: 3-isopropylmalate dehydrogenase (EC 1.1.1.85). Genes: leuB (NRB20_15050, A0A7K0CY48)
  (2R,3S)-3-isopropylmalate + NAD(+) = 4-methyl-2-oxopentanoate + CO2 + NADH [RHEA:32271]
Step 4 of 4: branched-chain-amino-acid transaminase (EC 2.6.1.42). Genes: ilvE (NRB20_44750, A0A7K0D6I3)
  L-isoleucine + 2-oxoglutarate = (S)-3-methyl-2-oxopentanoate + L-glutamate [RHEA:24801]
  L-leucine + 2-oxoglutarate = 4-methyl-2-oxopentanoate + L-glutamate [RHEA:18321]
  L-valine + 2-oxoglutarate = 3-methyl-2-oxobutanoate + L-glutamate [RHEA:24813]
